Pathway: Glycerophospholipid metabolism - Xanthomonas vasicola pv. vasculorum
KEGG pathway xva00564
Organism: Xanthomonas vasicola pv. vasculorum (Prokaryotes > Bacteria > other Gammaproteobacteria > Xanthomonas)
Genes are placed on KEGG's reference pathway by orthology. The organism may not use every step.
Class: Metabolism > Lipid metabolism

[Phosphatidylethanolamine (PE) biosynthesis, PA => PS => PE (module M00093, complete in this genome)]
(1) Phosphatidate => CDP-diacylglycerol. CTP + Phosphatidate <=> Diphosphate + CDP-diacylglycerol (R01799, EC 2.7.7.41). Catalysed by phosphatidate cytidylyltransferase: C7V42_07695.
(2) CDP-diacylglycerol => Phosphatidylserine. CDP-diacylglycerol + L-Serine <=> CMP + Phosphatidylserine (R01800, EC 2.7.8.8). Catalysed by CDP-diacylglycerol---serine O-phosphatidyltransferase: C7V42_11025, pssA (C7V42_18275).
(3) Phosphatidylserine => Phosphatidylethanolamine. Phosphatidylserine <=> Phosphatidylethanolamine + CO2 (R02055, EC 4.1.1.65). Catalysed by phosphatidylserine decarboxylase: psd (C7V42_13900).

[Further reactions]
* 1,2-Diacyl-sn-glycerol => Phosphatidate. ATP + 1,2-Diacyl-sn-glycerol <=> ADP + Phosphatidate (R02240, EC 2.7.1.107). Catalysed by diacylglycerol kinase (ATP): C7V42_04640.
* Phosphatidylcholine => Choline phosphate + 1,2-Diacyl-sn-glycerol. Phosphatidylcholine + H2O <=> 1,2-Diacyl-sn-glycerol + Choline phosphate (R01312, EC 3.1.4.3). Catalysed by phospholipase C: C7V42_05540, C7V42_16235.
* Phosphatidylcholine => 1-Acyl-sn-glycero-3-phosphocholine. Phosphatidylcholine + H2O <=> 1-Acyl-sn-glycero-3-phosphocholine + Fatty acid (R01315, EC 3.1.1.4). Catalysed by phospholipase A1/A2: C7V42_07990.
* Phosphatidylcholine => 2-Acyl-sn-glycero-3-phosphocholine. Phosphatidylcholine + H2O <=> 2-Acyl-sn-glycero-3-phosphocholine + Fatty acid (R01316, EC 3.1.1.32). Catalysed by phospholipase A1/A2: C7V42_07990.
* sn-Glycero-3-phosphocholine => sn-Glycerol 3-phosphate + Choline. sn-Glycero-3-phosphocholine + H2O <=> Choline + sn-Glycerol 3-phosphate (R01030, EC 3.1.4.46). Catalysed by glycerophosphoryl diester phosphodiesterase: C7V42_06050, C7V42_22305.
* sn-Glycerol 3-phosphate <=> Glycerone phosphate. sn-Glycerol 3-phosphate + NAD+ <=> Glycerone phosphate + NADH + H+ (R00842, EC 1.1.1.94). Catalysed by glycerol-3-phosphate dehydrogenase (NAD(P)+): C7V42_00935.
* 1-Acyl-sn-glycerol 3-phosphate => Phosphatidate. Phosphatidate + CoA <=> 1-Acyl-sn-glycerol 3-phosphate + Acyl-CoA (R02241, EC 2.3.1.51). Catalysed by 1-acyl-sn-glycerol-3-phosphate acyltransferase: C7V42_20945.
* sn-Glycerol 3-phosphate <=> Glycerone phosphate. sn-Glycerol 3-phosphate + NADP+ <=> Glycerone phosphate + NADPH + H+ (R00844, EC 1.1.1.94). Catalysed by glycerol-3-phosphate dehydrogenase (NAD(P)+): C7V42_00935.
* sn-Glycerol 3-phosphate <=> Glycerone phosphate. sn-Glycerol 3-phosphate + FAD <=> Glycerone phosphate + FADH2 (R00848, EC 1.1.5.3). Catalysed by glycerol-3-phosphate dehydrogenase: C7V42_01780.
* sn-Glycerol 3-phosphate => 1-Acyl-sn-glycerol 3-phosphate. sn-Glycerol 3-phosphate + Acyl-CoA <=> 1-Acyl-sn-glycerol 3-phosphate + CoA (R00851, EC 2.3.1.15). Catalysed by glycerol-3-phosphate O-acyltransferase: C7V42_21770.
* Phosphatidylserine => 2-Acyl-sn-glycero-3-phosphoserine. Phosphatidylserine + H2O <=> 2-Acyl-sn-glycero-3-phosphoserine + Fatty acid (R04034, EC 3.1.1.32). Catalysed by phospholipase A1/A2: C7V42_07990.
* Phosphatidylethanolamine => Ethanolamine phosphate + 1,2-Diacyl-sn-glycerol. Phosphatidylethanolamine + H2O <=> 1,2-Diacyl-sn-glycerol + Ethanolamine phosphate (R02052, EC 3.1.4.3). Catalysed by phospholipase C: C7V42_05540, C7V42_16235.
* Phosphatidylethanolamine => 1-Acyl-sn-glycero-3-phosphoethanolamine. Phosphatidylethanolamine + H2O <=> 1-Acyl-sn-glycero-3-phosphoethanolamine + Fatty acid (R02053, EC 3.1.1.4). Catalysed by phospholipase A1/A2: C7V42_07990.
* sn-Glycero-3-phosphoethanolamine => Ethanolamine + sn-Glycerol 3-phosphate. sn-Glycero-3-phosphoethanolamine + H2O <=> Ethanolamine + sn-Glycerol 3-phosphate (R01470, EC 3.1.4.46). Catalysed by glycerophosphoryl diester phosphodiesterase: C7V42_06050, C7V42_22305.
* Phosphatidylethanolamine => 2-Acyl-sn-glycero-3-phosphoethanolamine. Phosphatidylethanolamine + H2O <=> 2-Acyl-sn-glycero-3-phosphoethanolamine + Fatty acid (R02054, EC 3.1.1.32). Catalysed by phospholipase A1/A2: C7V42_07990.
* CDP-diacylglycerol => Phosphatidylglycerophosphate. CDP-diacylglycerol + sn-Glycerol 3-phosphate <=> CMP + Phosphatidylglycerophosphate (R01801, EC 2.7.8.5). Catalysed by CDP-diacylglycerol---glycerol-3-phosphate 3-phosphatidyltransferase: pgsA (C7V42_11280).
* Phosphatidylglycerol => 1,2-Diacyl-sn-glycerol + 1,2-Diacyl-sn-glycerol. Phosphatidylglycerol + H2O <=> 1,2-Diacyl-sn-glycerol + sn-Glycerol 3-phosphate (R02027, EC 3.1.4.3). Catalysed by phospholipase C: C7V42_05540, C7V42_16235.
* Phosphatidylglycerol => Cardiolipin. 2 Phosphatidylglycerol <=> Cardiolipin + Glycerol (R07390, EC 2.7.8.-). Catalysed by cardiolipin synthase A/B: cls (C7V42_00070), cls (C7V42_21185), C7V42_21980.
* Phosphatidylglycerol => Cardiolipin. Phosphatidylglycerol + Phosphatidylethanolamine <=> Cardiolipin + Ethanolamine (R11062, EC 2.7.8.-). Catalysed by cardiolipin synthase C: C7V42_14710.

[Modules complete in this genome]
* Phosphatidylethanolamine (PE) biosynthesis, PA => PS => PE (M00093)
